Glycolysis/gluconeogenesis in Lactobacillus apodemi DSM 16634 JCM 16172
Subsystem of AGORA2 Lactobacillus apodemi DSM 16634 JCM 16172, a genome-scale metabolic model of Lactobacillus apodemi DSM 16634 JCM 16172, version 2.01. It holds 28 reactions and 28 genes.
Reactions are grouped by the subsystem they have in other AGORA2 strains.

1. 6-phospho-beta-glucosidase, EC 3.2.1.86
   H2O + Salicin 6-phosphate -> 2-(Hydroxymethyl)phenol + D-Glucose 6-phosphate  (cytoplasm)
   Genes: FC32_RS01735
   MetaNetX MNXR68225

2. alpha-D-Glucose 6-phosphate ketol-isomerase, EC 5.3.1.9
   D-Glucose 6-phosphate <-> beta-D-glucose 6-phosphate  (cytoplasm)
   Genes: FC32_RS02730
   MetaNetX MNXR69084

3. beta-D-Glucose 6-phosphate ketol-isomerase, EC 5.3.1.9
   beta-D-glucose 6-phosphate <-> D-Fructose 6-phosphate  (cytoplasm)
   Genes: FC32_RS02730
   MetaNetX MNXR82946

4. Phosphofructokinase, EC 2.7.1.11
   ATP + D-Fructose 6-phosphate -> ADP + D-Fructose 1,6-bisphosphate + H+  (cytoplasm)
   Genes: FC32_RS08510
   MetaNetX MNXR102507

5. Fructose-Bisphosphate Aldolase, EC 4.1.2.13
   D-Fructose 1,6-bisphosphate <-> Dihydroxyacetone phosphate + Glyceraldehyde 3-phosphate  (cytoplasm)
   Genes: FC32_RS02775
   Rhea 14732; KEGG R01068; MetaNetX MNXR99459

6. Triose-Phosphate Isomerase, EC 5.3.1.1
   Dihydroxyacetone phosphate <-> Glyceraldehyde 3-phosphate  (cytoplasm)
   Genes: FC32_RS06280
   KEGG R01015; MetaNetX MNXR104918

7. Glyceraldehyde-3-Phosphate Dehydrogenase, EC 1.2.1.12, 1.2.1.59
   Glyceraldehyde 3-phosphate + NAD+ + phosphate <-> 3-Phospho-D-glyceroyl phosphate + H+ + NADH  (cytoplasm)
   Genes: FC32_RS06270
   Rhea 10303; KEGG R01061; MetaNetX MNXR100040

8. Phosphoglycerate Kinase, EC 2.7.2.3
   3-Phospho-D-glycerate + ATP <-> 3-Phospho-D-glyceroyl phosphate + ADP  (cytoplasm)
   Genes: FC32_RS06275
   Rhea 14804; KEGG R01512; MetaNetX MNXR102538

9. Glucose-6-Phosphate Isomerase, EC 5.3.1.9
   D-Glucose 6-phosphate <-> D-Fructose 6-phosphate  (cytoplasm)
   Genes: FC32_RS02730
   MetaNetX MNXR102535

10. phosphoglucomutase, EC 5.4.2.2
   beta D-Glucose 1-phosphate <-> beta-D-glucose 6-phosphate  (cytoplasm)
   Genes: FC32_RS00840
   MetaNetX MNXR6562

11. Phosphoglucomutase, EC 5.4.2.2, 5.4.2.5, 5.4.2.8
   D-Glucose 1-phosphate <-> D-Glucose 6-phosphate  (cytoplasm)
   KEGG R08639; MetaNetX MNXR102548

12. Salicin 6 phosphate glucohydrolase, EC 3.2.1.86
   H2O + Salicin 6-phosphate -> 2-(Hydroxymethyl)phenol + beta-D-glucose 6-phosphate  (cytoplasm)
   Genes: FC32_RS01735
   MetaNetX MNXR54928

13. Arbutin 6-phosphate glucohydrolase, EC 3.2.1.86
   Arbutin 6-phosphate + H2O -> D-Glucose 6-phosphate + Hydroquinone  (cytoplasm)
   Genes: FC32_RS01735
   MetaNetX MNXR80352

14. Arbutin 6-phosphate glucohydrolase, EC 3.2.1.86
   Arbutin 6-phosphate + H2O -> beta-D-glucose 6-phosphate + Hydroquinone  (cytoplasm)
   Genes: FC32_RS01735
   MetaNetX MNXR79708

15. alcohol dehydrogenase (ethanol), EC 1.1.1.1, 1.1.1.71
   Ethanol + NAD+ <-> Acetaldehyde + H+ + NADH  (cytoplasm)
   Genes: FC32_RS05140 or FC32_RS03600 or FC32_RS01790 or FC32_RS05620 or FC32_RS03915
   Rhea 25293; KEGG R00754; MetaNetX MNXR95725

16. 6-phospho-beta-glucosidase, EC 3.2.1.86
   6-Phospho-beta-D-glucosyl-(1,4)-D-glucose + H2O -> D-Glucose 6-phosphate + D-glucose  (cytoplasm)
   Genes: FC32_RS01735
   MetaNetX MNXR93692

17. aldose 1-epimerase (glucose), reversible, EC 5.1.3.3
   beta D-glucose <-> D-glucose  (cytoplasm)
   Genes: FC32_RS01870
   MetaNetX MNXR93728

18. Hexokinase (D-Glucose:ATP), EC 2.7.1.1, 2.7.1.2
   ATP + D-glucose -> ADP + D-Glucose 6-phosphate + H+  (cytoplasm)
   Genes: FC32_RS07145
   Rhea 17828; KEGG R00299; MetaNetX MNXR100612

19. Enolase, EC 4.2.1.11
   D-Glycerate 2-phosphate <-> H2O + Phosphoenolpyruvate  (cytoplasm)
   Genes: FC32_RS06285
   Rhea 10167; KEGG R00658; MetaNetX MNXR97932

20. Pyruvate Kinase, EC 2.7.1.40
   ADP + H+ + Phosphoenolpyruvate -> ATP + Pyruvate  (cytoplasm)
   Genes: FC32_RS08505
   Rhea 18160; KEGG R00200; MetaNetX MNXR103371

21. L-Lactate Dehydrogenase, EC 1.1.1.27
   L-lactate + NAD+ <-> H+ + NADH + Pyruvate  (cytoplasm)
   Genes: FC32_RS10070 or FC32_RS01635
   Rhea 23447; KEGG R00703; MetaNetX MNXR101040

22. fructose-1-phosphate kinase, EC 2.7.1.56
   ATP + D-Fructose 1-phosphate -> ADP + D-Fructose 1,6-bisphosphate + H+  (cytoplasm)
   Genes: FC32_RS00220 and unknown gene
   MetaNetX MNXR2301

23. glucose-1-phosphate adenylyltransferase, EC 2.7.7.27
   ATP + D-Glucose 1-phosphate + H+ -> ADP alpha-D-glucoside(2-) + Diphosphate  (cytoplasm)
   Genes: FC32_RS02825 and FC32_RS02830
   MetaNetX MNXR33815

24. ATPD-glucose 6-phosphotransferase, EC 2.7.1.1
   ATP + beta D-glucose -> ADP + beta-D-glucose 6-phosphate + H+  (cytoplasm)
   Genes: FC32_RS07145
   MetaNetX MNXR5673

25. pyruvate dehydrogenase (dihydrolipoamide) reversible, EC 2.3.1.12
   S-Acetyldihydrolipoamide + CoA <-> Acetyl-CoA + dihydrolipoamide  (cytoplasm)
   Genes: FC32_RS05315
   MetaNetX MNXR55828

26. pyruvate dehydrogenase (dihydrolipoamide dehydrogenase), EC 1.8.1.4
   dihydrolipoamide + NAD+ -> H+ + lipoamide + NADH  (cytoplasm)
   Genes: FC32_RS05320 or FC32_RS04330
   MetaNetX MNXR55548

27. Phosphofructokinase, EC 2.7.1.11
   ATP + D-Tagatose 6-phosphate -> ADP + H+ + D-Tagatose 1,6-biphosphate  (cytoplasm)
   Genes: (unknown gene and FC32_RS00220) or FC32_RS08510
   MetaNetX MNXR4173

28. Phosphoglycerate Mutase, EC 5.4.2.1, 5.4.2.11, 5.4.2.12
   D-Glycerate 2-phosphate <-> 3-Phospho-D-glycerate  (cytoplasm)
   Genes: FC32_RS10335 or FC32_RS01855 or FC32_RS03200
   Rhea 15904; KEGG R01518; MetaNetX MNXR102547

Genes: FC32_RS01735, FC32_RS05140, FC32_RS03600, FC32_RS01790, FC32_RS05620, FC32_RS03915, FC32_RS06285, FC32_RS02775, FC32_RS00220, FC32_RS02730, FC32_RS01870, FC32_RS06270, FC32_RS02825, FC32_RS02830, FC32_RS07145, FC32_RS10070, FC32_RS01635, FC32_RS05315, FC32_RS05320, FC32_RS04330, FC32_RS08510, FC32_RS06275, FC32_RS10335, FC32_RS01855, FC32_RS03200, FC32_RS00840, FC32_RS08505, FC32_RS06280